Nucleotide Metabolism in Aminobacterium mobile DSM 12262
Subsystem of EMBL GEMs Aminobacterium mobile DSM 12262, a genome-scale metabolic model of Aminobacterium mobile DSM 12262. It holds 4 reactions and 4 genes.
The model file names no subsystems; reactions are grouped by the subsystem or pathway that their identifiers have in BiGG, VMH, KEGG or MetaCyc, so a group may be only a fragment of its pathway.

reaction | equation | compartment | EC | gene rule | PMID
Adenylate kinase (Inorganic triphosphate) | AMP + Inorganic triphosphate ⇌ ADP + Diphosphate | cytosol | 2.7.4.3 | WP_024822549.1 | -
CMP deaminase | CMP + H+ + H2O → Ammonium + UMP | cytosol | 3.5.4.12 | WP_024822791.1 | -
CTP synthase  NH3 | ATP + Ammonium + UTP → ADP + CTP + 2 H+ + Phosphate | cytosol | 6.3.4.2 | WP_024821785.1 | -
5-Methylcytosine aminohydrolase | H+ + H2O + 5-Methylcytosine ⇌ Ammonium + Thymine | cytosol | 3.5.4.1 | WP_024822012.1 | -